# Mycolic acid biosynthesis - Comamonas squillarum
KEGG pathway csqu00074
Organism: Comamonas squillarum (Prokaryotes > Bacteria > Betaproteobacteria > Comamonas)
The steps and any description are KEGG's general ones. This genome's genes are matched to them by orthology.
Only part of this genome's gene assignments is listed here.
Class: Metabolism > Lipid metabolism

## Reactions
- Malonyl-CoA + Acyl-carrier protein => Malonyl-[acyl-carrier protein]. Malonyl-CoA + Acyl-carrier protein <=> CoA + Malonyl-[acyl-carrier protein] (R01626, EC 2.3.1.39). Catalysed by [acyl-carrier-protein] S-malonyltransferase: fabD (N4T19_10730).
- Apo-[acyl-carrier protein] => Acyl-carrier protein. CoA + Apo-[acyl-carrier protein] <=> Adenosine 3',5'-bisphosphate + Acyl-carrier protein (R01625, EC 2.7.8.7). Catalysed by holo-[acyl-carrier protein] synthase: acpS (N4T19_21720).
